Pathway: Nitrogen metabolism - Rhizobium anhuiense bv. trifolii
KEGG pathway raw00910
Organism: Rhizobium anhuiense bv. trifolii (Prokaryotes > Bacteria > Alphaproteobacteria > Rhizobium)
Genes are placed on KEGG's reference pathway by orthology. The organism may not use every step.
Class: Metabolism > Energy metabolism

The biological process of the nitrogen cycle is a complex interplay among different microorganisms catalyzing different reactions, where nitrogen is found in various oxidation states ranging from +5 in nitrate to -3 in ammonia. The core nitrogen cycle involves four reduction pathways and two oxidation pathways. Nitrogen fixation is the process of reducing atmospheric molecular nitrogen to ammonia, a biologically useful reduced form incorporated into amino acids and other vital compounds. The ability of fixing atmospheric nitrogen by the nitrogenase enzyme complex is present in restricted prokaryotes (diazotrophs). The other reduction pathways are assimilatory nitrate reduction and dissimilatory nitrate reduction both for conversion to ammonia, and denitrification. Denitrification is a respiration in which nitrate or nitrite is reduced as a terminal electron acceptor under low oxygen or anoxic conditions, producing gaseous nitrogen compounds (N2, NO and N2O) to the atmosphere. The two oxidation pathways are nitrification and anaerobic ammonium oxidation (anammox). Nitrification is the oxidation of ammonia (NH3) with oxygen into nitrite followed by the oxidation of nitrite into nitrate. The first step is performed by ammonia-oxidizing microorganisms (e.g., Nitrosomonas and Nitrosococcus) and the second step by nitrite-oxidizing microorganisms (e.g., Nitrobacter). Anammox is a biochemical process of oxidizing ammonium (NH4+) into dinitrogen gas (N2) using nitrite as an electron acceptor. It occurs in the anammoxosome, a membrane bound compartment inside the cytoplasm, of anammox bacteria (e.g., Planctomycetes).

## Assimilatory nitrate reduction, nitrate => ammonia (module M00531, complete in this genome)
(1) Nitrate <=> Nitrite. Nitrite + Acceptor + H2O <=> Nitrate + Reduced acceptor (R00798, EC 1.7.99.-). Catalysed by assimilatory nitrate reductase catalytic subunit: NE851_19285; nitrate reductase (cytochrome): napA (NE851_04590); nitrate reductase (cytochrome), electron transfer subunit: NE851_04585.
(2) Nitrite => Ammonia. Ammonia + 3 NAD+ + 2 H2O <=> Nitrite + 3 NADH + 3 H+ (R00787, EC 1.7.1.4). Catalysed by nitrite reductase [NAD(P)H] small subunit: nirD (NE851_19290); nitrite reductase [NAD(P)H] large subunit: nirB (NE851_19295). Alternatively: Ammonia + 3 NADP+ + 2 H2O <=> Nitrite + 3 NADPH + 3 H+ (R00789, EC 1.7.1.4). Catalysed by nitrite reductase [NAD(P)H] small subunit: nirD; nitrite reductase [NAD(P)H] large subunit: nirB.

## Further reactions
- Nitrogen => Ammonia. 16 ATP + Nitrogen + 8 Reduced ferredoxin + 8 H+ + 16 H2O <=> 16 Orthophosphate + 16 ADP + 8 Oxidized ferredoxin + 2 Ammonia + Hydrogen (R05185, EC 1.18.6.1). Catalysed by nitrogenase molybdenum-iron protein alpha chain: nifD (NE851_08590); nitrogenase iron protein NifH: nifH (NE851_08585); nitrogenase molybdenum-iron protein beta chain: nifK (NE851_08595).
- Nitrate => Nitrite. 2 Ferrocytochrome + Nitrate <=> 2 Ferricytochrome + Nitrite + H2O (R03071, EC 1.9.6.1). Catalysed by nitrate reductase (cytochrome): napA.
- Carbamoyl phosphate => Carbamate. ATP + Carbamate <=> ADP + Carbamoyl phosphate (R01395, EC 2.7.2.2). Catalysed by carbamate kinase: arcC (NE851_23865).
- Ammonia => L-Glutamine. ATP + L-Glutamate + Ammonia <=> ADP + Orthophosphate + L-Glutamine (R00253, EC 6.3.1.2). Catalysed by glutamine synthetase: glnT (NE851_05405), glnA (NE851_06970), NE851_13775, NE851_16950, glnA (NE851_20825), NE851_26185, NE851_27230.
- L-Glutamate <=> Ammonia. L-Glutamate + NAD+ + H2O <=> 2-Oxoglutarate + Ammonia + NADH + H+ (R00243, EC 1.4.1.2). Catalysed by glutamate dehydrogenase: NE851_09615.
- L-Glutamate <=> Ammonia. L-Glutamate + NADP+ + H2O <=> 2-Oxoglutarate + Ammonia + NADPH + H+ (R00248, EC 1.4.1.13). Catalysed by glutamate synthase (NADPH) large chain: gltB (NE851_06965), gltB (NE851_29595); glutamate synthase (NADPH) small chain: NE851_29590.
- L-Glutamine => L-Glutamate. 2 L-Glutamate + NADP+ <=> L-Glutamine + 2-Oxoglutarate + NADPH + H+ (R00114, EC 1.4.1.13). Catalysed by glutamate synthase (NADPH) large chain: gltB; glutamate synthase (NADPH) small chain: NE851_29590.
- CO2 => HCO3-. HCO3- + H+ <=> CO2 + H2O (R10092, EC 4.2.1.1). Catalysed by carbonic anhydrase: NE851_01910, NE851_09600.
- 2-Nitropropane => Nitrite. Ethylnitronate + Oxygen + Reduced FMN <=> Acetaldehyde + Nitrite + FMN + H2O (R00025, EC 1.13.12.16). Catalysed by nitronate monooxygenase: NE851_12630.
- Formamide => Ammonia + Formate. Formamide + H2O <=> Formate + Ammonia (R00524, EC 3.5.1.49). Catalysed by formamidase: NE851_06080.
- Nitrile => Ammonia. Nitrile + 2 H2O <=> Carboxylate + Ammonia (R00540, EC 3.5.5.1). Catalysed by nitrilase: NE851_13285.

## Other genes on the map
- NE851_19300: NarK/NasA family nitrate transporter [K02575]
- NE851_06045: ABC transporter substrate-binding protein [K15576]
- ntrB (NE851_06050): nitrate ABC transporter permease [K15577]
- NE851_06055: ABC transporter ATP-binding protein [K15578; EC 7.3.2.4]

## Modules complete in this genome
- Assimilatory nitrate reduction, nitrate => ammonia (M00531)
- Nitrogen fixation, nitrogen => ammonia (M00175)
